Organism: Glycine max
Source: MapMan bin assignment (MapMan store resource 533)

Component AUG1 (2):
- LOC100799130 (AUGMIN subunit 1)
- LOC100786040 (HAUS augmin-like complex subunit)

Accessory component GIP1 (3):
- LOC100527900 (mitotic-spindle organizing protein 1B)
- LOC100799119 (mitotic-spindle organizing protein 1B)
- glyma.03g125300

Component AUG2 (2):
LOC100808048, LOC100816472

Component AUG3 (1):
LOC100818157

Component AUG4 (2):
LOC100786070 LOC100790889

Component AUG5 (2):
- LOC100788724 (AUGMIN subunit 5)
- LOC100791067 (AUGMIN subunit 5)

Component AUG6 (2):
LOC100795686, LOC100807170

Component AUG7 (2):
LOC100778458, LOC100787842

Component AUG8 (4):
LOC100791401, LOC100794551, LOC100796917, LOC100802440

Accessory component EDE1 (2):
LOC100790308, LOC102663146

MapMan bin: Cytoskeleton organisation > microtubular network > microtubule Tubulin heterodimer formation > Augmin gamma-Tubulin Ring Complex recruiting complex
Identifier: 20.1.2.2
Parent bin: Cytoskeleton organisation > microtubular network > microtubule Tubulin heterodimer formation
Child terms with annotated genes: Cytoskeleton organisation > microtubular network > microtubule Tubulin heterodimer formation > Augmin gamma-Tubulin Ring Complex recruiting complex > component AUG1 (2); Cytoskeleton organisation > microtubular network > microtubule Tubulin heterodimer formation > Augmin gamma-Tubulin Ring Complex recruiting complex > accessory component GIP1 (3); Cytoskeleton organisation > microtubular network > microtubule Tubulin heterodimer formation > Augmin gamma-Tubulin Ring Complex recruiting complex > component AUG2 (2); Cytoskeleton organisation > microtubular network > microtubule Tubulin heterodimer formation > Augmin gamma-Tubulin Ring Complex recruiting complex > component AUG3 (1); Cytoskeleton organisation > microtubular network > microtubule Tubulin heterodimer formation > Augmin gamma-Tubulin Ring Complex recruiting complex > component AUG4 (2); Cytoskeleton organisation > microtubular network > microtubule Tubulin heterodimer formation > Augmin gamma-Tubulin Ring Complex recruiting complex > component AUG5 (2); Cytoskeleton organisation > microtubular network > microtubule Tubulin heterodimer formation > Augmin gamma-Tubulin Ring Complex recruiting complex > component AUG6 (2); Cytoskeleton organisation > microtubular network > microtubule Tubulin heterodimer formation > Augmin gamma-Tubulin Ring Complex recruiting complex > component AUG7 (2); Cytoskeleton organisation > microtubular network > microtubule Tubulin heterodimer formation > Augmin gamma-Tubulin Ring Complex recruiting complex > component AUG8 (4); Cytoskeleton organisation > microtubular network > microtubule Tubulin heterodimer formation > Augmin gamma-Tubulin Ring Complex recruiting complex > accessory component EDE1 (2)
